Organism: Mycobacterium heckeshornense. Proteins placed by automatic annotation (unreviewed entries).

Other members. Genes: MHEC_44380 (A0A2G8BJR4)

Pathway: succinyl-CoA degradation (ketone metabolism) in Mycobacterium heckeshornense.
